Pyruvate fermentation in Clostridium putrefaciens

Class: Fermentation. Proteins placed by automatic annotation (unreviewed entries).

Sub-pathway: formate from pyruvate
Step 1 of 1: formate C-acetyltransferase (EC 2.3.1.54). Genes: pflB (NCTC9836_01090, A0A381J8T9)
  formate + acetyl-CoA = pyruvate + CoA [RHEA:11844]
